EMBL GEMs Millionella massiliensis Marseille P3215: Glutamate metabolism
Organism: Millionella massiliensis Marseille P3215
5 reactions and 4 genes.
The model file names no subsystems; reactions are grouped by the subsystem or pathway that their identifiers have in BiGG, VMH, KEGG or MetaCyc, so a group may be only a fragment of its pathway.

reaction | equation | compartment | EC | gene rule | PMID
Glutamine synthetase | ATP + L-Glutamate + Ammonium → ADP + L-Glutamine + H+ + Phosphate | cytosol | 6.3.1.2 | WP_071134544.1 | -
Glutamate Decarboxylase | L-Glutamate + H+ → 4-Aminobutanoate + CO2 | cytosol | 4.1.1.15 | WP_071134392.1 | -
Glutamate dehydrogenase  NAD | L-Glutamate + H2O + NAD+ → 2-Oxoglutarate + H+ + NADH + Ammonium | cytosol | 1.4.1.4 | WP_071133627.1 | -
Glutamate dehydrogenase (NADP) | L-Glutamate + H2O + NADP+ ⇌ 2-Oxoglutarate + H+ + NADPH + Ammonium | cytosol | 1.4.1.4 | WP_071133627.1 | -
Glutaminase | L-Glutamine + H2O → L-Glutamate + Ammonium | periplasm | 6.3.5.5 | WP_071134933.1 | -